Organism: Phaseolus vulgaris

Inferred computationally, by protein orthology, from the curated rice pathway; names of forms and residue numbers follow that pathway's proteins.

Steps, following the curated links (steps without a link are placed after those that make their inputs), forming a cycle whose starting point here is arbitrary:

1. UTP--glucose-1-phosphate uridylyltransferase
Reaction: PPi + UDP-Glc => G1P + UTP
Takes place in: cytosol
Enzyme or catalyst: LOC137825762, UTP:glucose-1-phosphate uridylyltransferase activity (EC 2.7.7.9)
Where:
  UDP-Glc = UDP-alpha-D-glucose(2-)
  G1P = alpha-D-glucose 1-phosphate(2-)
Follows, from another pathway: Phosphoglucomutase
Leads to: step 3, step 2
Leads on, in another pathway, to: Phosphoglucomutase; Sucrose-phosphate synthase; Phosphoglucomutase (plastid stroma)

2. UDP-glucose 4-epimerase
Reaction: UDP-Gal => UDP-Glc
Takes place in: cytosol
Enzyme or catalyst: UDP-glucose 4-epimerase, UDP-glucose 4-epimerase activity (EC 5.1.3.2)
Where:
  UDP-Gal = UDP-alpha-D-galactose(2-)
  UDP-glucose 4-epimerase = any of Homologues of UDP-glucose 4-epimerase (LOC_OS09G35800.1), Homologues of NAD dependent epimerase/dehydratase family protein (LOC_OS09G15420.1)
  Homologues of UDP-glucose 4-epimerase (LOC_OS09G35800.1) = any of LOC137812609, LOC137806871
  Homologues of NAD dependent epimerase/dehydratase family protein (LOC_OS09G15420.1) = any of LOC137811482, LOC137812730, LOC137810388
Leads to: step 3, step 1

3. Sucrose synthase
Reaction: Fru + UDP-Glc => Suc + UDP
Takes place in: cytosol
Enzyme or catalyst: sucrose synthase, sucrose synthase activity (EC 2.4.1.13)
Where:
  Fru = D-fructose
  Suc = sucrose
  sucrose synthase = any of Homologues of sucrose synthase (LOC_OS07G42490.1), LOC137825663, SUS3
  Homologues of sucrose synthase (LOC_OS07G42490.1) = any of LOC137821426, LOC137807138
Leads to: step 1

4. Galactokinase
Reaction: ATP + Gal => Gal1P + ADP
Takes place in: cytosol
Enzyme or catalyst: Homologues of GHMP kinases ATP-binding protein (LOC_OS03G61710.1), galactokinase activity (EC 2.7.1.6)
Where:
  Gal = aldehydo-D-galactose
  Gal1P = alpha-D-galactose 1-phosphate
  Homologues of GHMP kinases ATP-binding protein (LOC_OS03G61710.1) = any of GALK, PHAVU_010G104600g

Members (12): GALK, LOC137806871, LOC137807138, LOC137810388, LOC137811482, LOC137812609, LOC137812730, LOC137821426, LOC137825663, LOC137825762, PHAVU_010G104600g, SUS3

Pathway: Galactose degradation II
Plant Reactome R-PVU-1119452; GO: beta-D-galactose catabolic process via UDP-galactose, Leloir pathway (GO:0033499)

Part of: Carbohydrate metabolism